One subsystem of Lelliottia_amnigena_S31_bc31_testmultiplegenomes (TheMEMOLab/SalmonMicrobialGenomeAtlas_SMGA), a genome-scale metabolic model of Lelliottia amnigena: 21 reactions and 42 genes.

reaction | equation | compartment | EC | gene rule | PMID
2-dehydro-D-gluconate:NADP+ 2-oxidoreductase | 2-Dehydro-D-gluconate + NADP+ <=> 2,5-diketo-D-gluconate + H+ + NADPH | cytosol | - | Lelliottia_amnigena_S31_bc31__testmultiplegenomes.RAST.CDS.3330 or Lelliottia_amnigena_S31_bc31__testmultiplegenomes.RAST.CDS.3329 or Lelliottia_amnigena_S31_bc31__testmultiplegenomes.RAST.CDS.3331 | -
6-phospho-D-gluconate:NADP+ 2-oxidoreductase | 6-Phospho-D-gluconate + NADP+ <=> 6-Phospho-2-dehydro-D-gluconate + H+ + NADPH | cytosol | - | Lelliottia_amnigena_S31_bc31__testmultiplegenomes.RAST.CDS.1827 | -
arabinose-5-phosphate isomerase | D-ribulose 5-phosphate(2-) <=> D-Arabinose 5-phosphate | cytosol | 5.3.1.13 | Lelliottia_amnigena_S31_bc31__testmultiplegenomes.RAST.CDS.3770 or Lelliottia_amnigena_S31_bc31__testmultiplegenomes.RAST.CDS.3065 | -
altronate hydrolase | D-Altronate => 2-Dehydro-3-deoxy-D-gluconate + H2O | cytosol | 4.2.1.7 | Lelliottia_amnigena_S31_bc31__testmultiplegenomes.RAST.CDS.3209 or Lelliottia_amnigena_S31_bc31__testmultiplegenomes.RAST.CDS.3210 | -
2-dehydro-3-deoxygluconokinase | 2-Dehydro-3-deoxy-D-gluconate + ATP => 2-Dehydro-3-deoxy-D-gluconate 6-phosphate + ADP + H+ | cytosol | 2.7.1.178, 2.7.1.45 | Lelliottia_amnigena_S31_bc31__testmultiplegenomes.RAST.CDS.2607 | -
2-deoxy-D-gluconate 3-dehydrogenase | 2-Dehydro-3-deoxy-D-gluconate + NAD+ <=> 2,5-Diketo-3-deoxy-D-gluconate + H+ + NADH | cytosol | - | Lelliottia_amnigena_S31_bc31__testmultiplegenomes.RAST.CDS.3588 or Lelliottia_amnigena_S31_bc31__testmultiplegenomes.RAST.CDS.3587 or Lelliottia_amnigena_S31_bc31__testmultiplegenomes.RAST.CDS.4124 or Lelliottia_amnigena_S31_bc31__testmultiplegenomes.RAST.CDS.4125 | -
L-arabinose isomerase | L-arabinose <=> L-Ribulose | cytosol | 5.3.1.4, 5.3.1.5 | Lelliottia_amnigena_S31_bc31__testmultiplegenomes.RAST.CDS.1024 or Lelliottia_amnigena_S31_bc31__testmultiplegenomes.RAST.CDS.1025 or Lelliottia_amnigena_S31_bc31__testmultiplegenomes.RAST.CDS.1026 | -
2-deoxy-D-gluconate 3-dehydrogenase | 2-Deoxy-D-gluconate + NAD+ <=> 3-Dehydro-2-deoxy-D-gluconate + H+ + NADH | cytosol | - | Lelliottia_amnigena_S31_bc31__testmultiplegenomes.RAST.CDS.3587 or Lelliottia_amnigena_S31_bc31__testmultiplegenomes.RAST.CDS.3588 or Lelliottia_amnigena_S31_bc31__testmultiplegenomes.RAST.CDS.4125 or Lelliottia_amnigena_S31_bc31__testmultiplegenomes.RAST.CDS.4124 | -
GDP-mannose phyrophosphatase | GDP-alpha-D-mannose(2-) + H2O => GMP + 2 H+ + D-Mannose 1-phosphate | cytosol | 3.6.1.-, 3.6.1.21 | Lelliottia_amnigena_S31_bc31__testmultiplegenomes.RAST.CDS.6793 | -
glucuronate isomerase (D-glucuronate) | D-glucuronate <=> D-Fructuronate | cytosol | 5.3.1.12 | Lelliottia_amnigena_S31_bc31__testmultiplegenomes.RAST.CDS.3208 or Lelliottia_amnigena_S31_bc31__testmultiplegenomes.RAST.CDS.3207 | -
Mannonate oxidoreductase | D-Mannonate + NAD+ <=> D-Fructuronate + H+ + NADH | cytosol | 1.1.1.57 | Lelliottia_amnigena_S31_bc31__testmultiplegenomes.RAST.CDS.7125 or Lelliottia_amnigena_S31_bc31__testmultiplegenomes.RAST.CDS.5185 | -
glucuronate isomerase (D-galacturonate) | D-Galacturonate <=> D-Tagaturonate | cytosol | 5.3.1.12 | Lelliottia_amnigena_S31_bc31__testmultiplegenomes.RAST.CDS.3207 or Lelliottia_amnigena_S31_bc31__testmultiplegenomes.RAST.CDS.3208 | -
tagaturonate reductase | D-Altronate + NAD+ <=> H+ + NADH + D-Tagaturonate | cytosol | 1.1.1.58 | (Lelliottia_amnigena_S31_bc31__testmultiplegenomes.RAST.CDS.4999 or Lelliottia_amnigena_S31_bc31__testmultiplegenomes.RAST.CDS.5000) or (Lelliottia_amnigena_S31_bc31__testmultiplegenomes.RAST.CDS.5000 or Lelliottia_amnigena_S31_bc31__testmultiplegenomes.RAST.CDS.4999) | -
Lyxose isomerase | L-Lyxose => L-xylulose | cytosol | 5.3.1.- | Lelliottia_amnigena_S31_bc31__testmultiplegenomes.RAST.CDS.2334 or Lelliottia_amnigena_S31_bc31__testmultiplegenomes.RAST.CDS.2333 | -
Rhamnulokinase | ATP + L-xylulose <=> ADP + H+ + L-Xylulose 1-phosphate | cytosol | - | Lelliottia_amnigena_S31_bc31__testmultiplegenomes.RAST.CDS.2335 or Lelliottia_amnigena_S31_bc31__testmultiplegenomes.RAST.CDS.2336 | -
D-mannonate hydrolyase | D-Mannonate => 2-Dehydro-3-deoxy-D-gluconate + H2O | cytosol | 4.2.1.8 | Lelliottia_amnigena_S31_bc31__testmultiplegenomes.RAST.CDS.5193 or Lelliottia_amnigena_S31_bc31__testmultiplegenomes.RAST.CDS.5192 or Lelliottia_amnigena_S31_bc31__testmultiplegenomes.RAST.CDS.7127 or Lelliottia_amnigena_S31_bc31__testmultiplegenomes.RAST.CDS.7128 | -
ATP:D-ribulose-5-phosphate 1-phosphotransferase | ATP + D-ribulose 5-phosphate(2-) <=> ADP + H+ + D-Ribulose 1,5-bisphosphate | cytosol | - | Lelliottia_amnigena_S31_bc31__testmultiplegenomes.RAST.CDS.2834 | -
L-ribulose-phosphate 4-epimerase | L-Ribulose 5-phosphate <=> D-xylulose 5-phosphate(2-) | cytosol | 5.1.3.4 | Lelliottia_amnigena_S31_bc31__testmultiplegenomes.RAST.CDS.1028 or Lelliottia_amnigena_S31_bc31__testmultiplegenomes.RAST.CDS.1027 | -
UDP-4-amino-4-deoxy-L-arabinose formyltransferase | 10-Formyltetrahydrofolate + UDP-4-amino-4-deoxy-L-arabinose <=> H+ + 5,6,7,8-Tetrahydrofolate + Uridine 5-diphospho-beta-(4-deoxy-4-formamido-L-arabinose) | cytosol | - | Lelliottia_amnigena_S31_bc31__testmultiplegenomes.RAST.CDS.4768 or Lelliottia_amnigena_S31_bc31__testmultiplegenomes.RAST.CDS.4766 or Lelliottia_amnigena_S31_bc31__testmultiplegenomes.RAST.CDS.4765 or Lelliottia_amnigena_S31_bc31__testmultiplegenomes.RAST.CDS.4769 or Lelliottia_amnigena_S31_bc31__testmultiplegenomes.RAST.CDS.4767 | -
UDPglucoseNAD+ oxidoreductase | H2O + 2 NAD+ + UDPglucose <=> 3 H+ + 2 NADH + UDP-D-glucuronate | cytosol | - | Lelliottia_amnigena_S31_bc31__testmultiplegenomes.RAST.CDS.7402 or Lelliottia_amnigena_S31_bc31__testmultiplegenomes.RAST.CDS.7401 | -
xylose isomerase | aldehydo-D-xylose <=> D-xylulose | cytosol | 5.3.1.5 | Lelliottia_amnigena_S31_bc31__testmultiplegenomes.RAST.CDS.1843 | -

Subsystem: Pentose and glucuronate interconversions